Glycolate biosynthesis in Marinobacter salinexigens

Class: Organic acid metabolism. Proteins placed by automatic annotation (unreviewed entries).

Sub-pathway: glycolate from 2-phosphoglycolate
Step 1 of 1: phosphoglycolate phosphatase (EC 3.1.3.18). Genes: FWJ25_00395 (A0A5B0VMM3)
  2-phosphoglycolate + H2O = glycolate + phosphate [RHEA:14369]
